# Protein homeostasis > proteolysis > protease inhibitor activities > Kunitz protease inhibitor

Organism: Aegilops tauschii
Source: MapMan bin assignment (PLAZA 5.0)

Genes assigned to this bin (2):
- AET2Gv20839700
- AET3Gv21177400

Identifier: 19.4.6.2
Parent bin: Protein homeostasis > proteolysis > protease inhibitor activities
